MapMan bin: RNA processing > organelle machinery > ribonuclease activities > exo-/endoribonuclease (RNase J)
Species: Beta vulgaris
Database: MapMan bin assignment (PLAZA 5.0)
Identifier: 16.11.1.4
Parent bin: RNA processing > organelle machinery > ribonuclease activities

Genes assigned to this bin (1):
- EL10As4g23417
